Pathway: Lysine biosynthesis - Parasedimentitalea psychrophila
KEGG pathway ppso00300
Organism: Parasedimentitalea psychrophila (Prokaryotes > Bacteria > Alphaproteobacteria > Parasedimentitalea)
The steps and any description are KEGG's general ones. This genome's genes are matched to them by orthology.
Class: Metabolism > Amino acid metabolism

Lysine biosynthesis, succinyl-DAP pathway, aspartate => lysine (module M00016, complete in this genome):
(1) L-Aspartate => 4-Phospho-L-aspartate. ATP + L-Aspartate <=> ADP + 4-Phospho-L-aspartate (R00480, EC 2.7.2.4). Catalysed by aspartate kinase: QPJ95_13470.
(2) 4-Phospho-L-aspartate => L-Aspartate 4-semialdehyde. L-Aspartate 4-semialdehyde + Orthophosphate + NADP+ <=> 4-Phospho-L-aspartate + NADPH + H+ (R02291, EC 1.2.1.11). Catalysed by aspartate-semialdehyde dehydrogenase: QPJ95_06755.
(3) L-Aspartate 4-semialdehyde => (2S,4S)-4-Hydroxy-2,3,4,5-tetrahydrodipicolinate. L-Aspartate 4-semialdehyde + Pyruvate <=> (2S,4S)-4-Hydroxy-2,3,4,5-tetrahydrodipicolinate + H2O (R10147, EC 4.3.3.7). Catalysed by 4-hydroxy-tetrahydrodipicolinate synthase: QPJ95_05215, dapA (QPJ95_09585).
(4) (2S,4S)-4-Hydroxy-2,3,4,5-tetrahydrodipicolinate => 2,3,4,5-Tetrahydrodipicolinate. 2,3,4,5-Tetrahydrodipicolinate + NAD+ + H2O <=> (2S,4S)-4-Hydroxy-2,3,4,5-tetrahydrodipicolinate + NADH + H+ (R04198, EC 1.17.1.8). Catalysed by 4-hydroxy-tetrahydrodipicolinate reductase: dapB (QPJ95_08965). Alternatively: 2,3,4,5-Tetrahydrodipicolinate + NADP+ + H2O <=> (2S,4S)-4-Hydroxy-2,3,4,5-tetrahydrodipicolinate + NADPH + H+ (R04199, EC 1.17.1.8). Catalysed by 4-hydroxy-tetrahydrodipicolinate reductase: dapB.
(5) 2,3,4,5-Tetrahydrodipicolinate => N-Succinyl-2-L-amino-6-oxoheptanedioate. Succinyl-CoA + 2,3,4,5-Tetrahydrodipicolinate + H2O <=> CoA + N-Succinyl-2-L-amino-6-oxoheptanedioate (R04365, EC 2.3.1.117). Catalysed by 2,3,4,5-tetrahydropyridine-2,6-dicarboxylate N-succinyltransferase: dapD (QPJ95_07295).
(6) N-Succinyl-2-L-amino-6-oxoheptanedioate <=> N-Succinyl-LL-2,6-diaminoheptanedioate. N-Succinyl-LL-2,6-diaminoheptanedioate + 2-Oxoglutarate <=> N-Succinyl-2-L-amino-6-oxoheptanedioate + L-Glutamate (R04475, EC 2.6.1.17). Catalysed by acetylornithine/N-succinyldiaminopimelate aminotransferase: QPJ95_12685.
(7) N-Succinyl-LL-2,6-diaminoheptanedioate => LL-2,6-Diaminoheptanedioate. N-Succinyl-LL-2,6-diaminoheptanedioate + H2O <=> Succinate + LL-2,6-Diaminoheptanedioate (R02734, EC 3.5.1.18). Catalysed by succinyl-diaminopimelate desuccinylase: dapE (QPJ95_07335).
(8) LL-2,6-Diaminoheptanedioate <=> meso-2,6-Diaminoheptanedioate (R02735, EC 5.1.1.7). Catalysed by diaminopimelate epimerase: dapF (QPJ95_08460).
(9) meso-2,6-Diaminoheptanedioate => L-Lysine. meso-2,6-Diaminoheptanedioate <=> L-Lysine + CO2 (R00451, EC 4.1.1.20). Catalysed by diaminopimelate decarboxylase: lysA (QPJ95_04785).

Further reactions:
  N6-(L-1,3-Dicarboxypropyl)-L-lysine <=> L-Lysine. N6-(L-1,3-Dicarboxypropyl)-L-lysine + NAD+ + H2O <=> L-Lysine + 2-Oxoglutarate + NADH + H+ (R00715, EC 1.5.1.7). Catalysed by saccharopine dehydrogenase (NAD+, L-lysine forming): QPJ95_09065.
  meso-2,6-Diaminoheptanedioate => UDP-N-acetylmuramoyl-L-alanyl-gamma-D-glutamyl-meso-2,6-diaminopimelate. ATP + UDP-N-acetylmuramoyl-L-alanyl-D-glutamate + meso-2,6-Diaminoheptanedioate <=> ADP + Orthophosphate + UDP-N-acetylmuramoyl-L-alanyl-gamma-D-glutamyl-meso-2,6-diaminopimelate (R02788, EC 6.3.2.13). Catalysed by UDP-N-acetylmuramoyl-L-alanyl-D-glutamate--2,6-diaminopimelate ligase: QPJ95_00790.
  UDP-N-acetylmuramoyl-L-alanyl-gamma-D-glutamyl-meso-2,6-diaminopimelate => UDP-N-acetylmuramoyl-L-alanyl-D-glutamyl-6-carboxy-L-lysyl-D-alanyl-D-alanine. ATP + UDP-N-acetylmuramoyl-L-alanyl-gamma-D-glutamyl-meso-2,6-diaminopimelate + D-Alanyl-D-alanine <=> ADP + Orthophosphate + UDP-N-acetylmuramoyl-L-alanyl-D-glutamyl-6-carboxy-L-lysyl-D-alanyl-D-alanine (R04617, EC 6.3.2.10). Catalysed by UDP-N-acetylmuramoyl-tripeptide--D-alanyl-D-alanine ligase: murF (QPJ95_00785).
  L-Homoserine <=> L-Aspartate 4-semialdehyde. L-Homoserine + NAD+ <=> L-Aspartate 4-semialdehyde + NADH + H+ (R01773, EC 1.1.1.3). Catalysed by homoserine dehydrogenase: QPJ95_01105.
  L-Homoserine <=> L-Aspartate 4-semialdehyde. L-Homoserine + NADP+ <=> L-Aspartate 4-semialdehyde + NADPH + H+ (R01775, EC 1.1.1.3). Catalysed by homoserine dehydrogenase: QPJ95_01105.

Modules complete in this genome:
  Lysine biosynthesis, succinyl-DAP pathway, aspartate => lysine (M00016)
